Organism: Campylobacter coli. Proteins placed by automatic annotation (unreviewed entries).

Member: glucose-6-phosphate isomerase (EC 5.3.1.9). Genes: pgi_2 (CH143_00036, A0A0K1H057)
  alpha-D-glucose 6-phosphate = beta-D-fructose 6-phosphate [RHEA:11816]

Pathway: gluconeogenesis (carbohydrate biosynthesis) in Campylobacter coli.
